A KEGG organism pathway
Organism: Kyrpidia spormannii (Prokaryotes > Bacteria > Bacilli > Kyrpidia)
Projected from a reference pathway through KEGG orthologs, so not all of it need apply to this organism.

Genes
* CVV65_02655: AMP-dependent synthetase [K01897; EC 6.2.1.3]
* CVV65_10270: acyl-CoA synthetase [K01897; EC 6.2.1.3]
* CVV65_11590: acyl-CoA synthetase [K01897; EC 6.2.1.3]
* CVV65_11955: long-chain fatty acid--CoA ligase [K01897; EC 6.2.1.3]
* CVV65_10905: alanine--glyoxylate aminotransferase [K00830; EC 2.6.1.44, 2.6.1.45, 2.6.1.51]
* CVV65_12110: isocitrate dehydrogenase (NADP(+)) [K00031; EC 1.1.1.42]
* CVV65_07060: hydroxymethylglutaryl-CoA lyase [K01640; EC 4.1.3.4]
* CVV65_12035: superoxide dismutase [K04564; EC 1.15.1.1]

The pathway described above: Peroxisome - Kyrpidia spormannii
KEGG pathway kyr04146
Class: Cellular Processes > Transport and catabolism
